Organism: Ophiocordyceps camponoti-floridani. Proteins placed by automatic annotation (unreviewed entries).

Member: phosphatidylethanolamine N-methyltransferase (EC 2.1.1.17). Genes: GQ602_003897 (A0A8H4Q5Q4)
  a 1,2-diacyl-sn-glycero-3-phosphoethanolamine + S-adenosyl-L-methionine = a 1,2-diacyl-sn-glycero-3-phospho-N-methylethanolamine + S-adenosyl-L-homocysteine + H(+) [RHEA:11164]
Member: phosphatidyl-N-methylethanolamine N-methyltransferase (EC 2.1.1.71). Genes: GQ602_001234 (A0A8H4VH82)
  a 1,2-diacyl-sn-glycero-3-phospho-N-methylethanolamine + S-adenosyl-L-methionine = a 1,2-diacyl-sn-glycero-3-phospho-N,N-dimethylethanolamine + S-adenosyl-L-homocysteine + H(+) [RHEA:32735]
  a 1,2-diacyl-sn-glycero-3-phospho-N,N-dimethylethanolamine + S-adenosyl-L-methionine = a 1,2-diacyl-sn-glycero-3-phosphocholine + S-adenosyl-L-homocysteine + H(+) [RHEA:32739]

Pathway: phosphatidylcholine biosynthesis (phospholipid metabolism) in Ophiocordyceps camponoti-floridani.
